MapMan bin: RNA processing > mRNA silencing > miRNA pathway > miRNA nuclear export factor (HASTY)
Species: Allium sativum
Database: MapMan bin assignment (PLAZA 5.0)
Identifier: 16.9.2.5
Parent bin: RNA processing > mRNA silencing > miRNA pathway

Genes assigned to this bin (1):
- Asa1G00108
